Lipoic acid metabolism - Oryza sativa japonica (Japanese rice)
KEGG pathway osa00785
Organism: Oryza sativa japonica (Japanese rice) (Eukaryotes > Plants > Monocots > Grass family)
Derived from the reference map by orthology, which does not show that the pathway is active here.
Class: Metabolism > Metabolism of cofactors and vitamins

## Pyruvate oxidation, pyruvate => acetyl-CoA (module M00307, complete in this genome)
1. Pyruvate + Thiamin diphosphate => 2-(alpha-Hydroxyethyl)thiamine diphosphate. Pyruvate + Thiamin diphosphate <=> 2-(alpha-Hydroxyethyl)thiamine diphosphate + CO2 (R00014, EC 1.2.4.1). Catalysed by pyruvate dehydrogenase E1 component subunit alpha: OsJ_08320 (4330673), OsJ_13591 (4334968), PDHE1-A (4340640); pyruvate dehydrogenase E1 component subunit beta: OsJ_11888 (4333564), OsJ_28086 (4346159), OsJ_29962 (4347531), 4352803.
2. 2-(alpha-Hydroxyethyl)thiamine diphosphate + Enzyme N6-(lipoyl)lysine <=> [Dihydrolipoyllysine-residue acetyltransferase] S-acetyldihydrolipoyllysine + Thiamin diphosphate (R03270, EC 1.2.4.1). Catalysed by pyruvate dehydrogenase E1 component subunit alpha: OsJ_08320, OsJ_13591, PDHE1-A; pyruvate dehydrogenase E1 component subunit beta: OsJ_11888, OsJ_28086, OsJ_29962, 4352803.
3. [Dihydrolipoyllysine-residue acetyltransferase] S-acetyldihydrolipoyllysine => Acetyl-CoA + Enzyme N6-(dihydrolipoyl)lysine. Acetyl-CoA + Enzyme N6-(dihydrolipoyl)lysine <=> CoA + [Dihydrolipoyllysine-residue acetyltransferase] S-acetyldihydrolipoyllysine (R02569, EC 2.3.1.12). Catalysed by pyruvate dehydrogenase E2 component (dihydrolipoyllysine-residue acetyltransferase): 4328010, 4339859, 4341113, 4343003, 4345640, 4347022, 4351678.
Alternative to steps 1-3: Pyruvate => Acetyl-CoA. Pyruvate + CoA + NAD+ <=> Acetyl-CoA + CO2 + NADH + H+ (R00209, EC 1.2.1.104). Catalysed by pyruvate dehydrogenase E1 component subunit alpha: OsJ_08320, OsJ_13591, PDHE1-A; pyruvate dehydrogenase E1 component subunit beta: OsJ_11888, OsJ_28086, OsJ_29962, 4352803; dihydrolipoyl dehydrogenase: 4326849, 4326980, 4337862, 4337881; pyruvate dehydrogenase E2 component (dihydrolipoyllysine-residue acetyltransferase): 4328010, 4339859, 4341113, 4343003, 4345640, 4347022, 4351678.
4. Enzyme N6-(dihydrolipoyl)lysine <=> Enzyme N6-(lipoyl)lysine. Enzyme N6-(dihydrolipoyl)lysine + NAD+ <=> Enzyme N6-(lipoyl)lysine + NADH + H+ (R07618, EC 1.8.1.4). Catalysed by dihydrolipoyl dehydrogenase: 4326849, 4326980, 4337862, 4337881.

## Lipoic acid biosynthesis, plants and bacteria, octanoyl-ACP => dihydrolipoyl-E2/H (module M00881, complete in this genome)
1. Octanoyl-[acp] => [Lipoyl-carrier protein E2]-N6-octanoyl-L-lysine. Octanoyl-[acp] + Lipoyl-carrier protein E2 <=> [Lipoyl-carrier protein E2]-N6-octanoyl-L-lysine + Acyl-carrier protein (R12427, EC 2.3.1.181). Catalysed by lipoyl(octanoyl) transferase: 4352692.
2. [Lipoyl-carrier protein E2]-N6-octanoyl-L-lysine => Enzyme N6-(dihydrolipoyl)lysine. [Lipoyl-carrier protein E2]-N6-octanoyl-L-lysine + [Fe-S] cluster scaffold protein carrying a [4Fe-4S]2+ cluster + 2 S-Adenosyl-L-methionine + 2 Reduced [2Fe-2S] ferredoxin + 8 H+ <=> Enzyme N6-(dihydrolipoyl)lysine + [Fe-S] cluster scaffold protein + 2 Hydrogen sulfide + 4 Fe2+ + 2 L-Methionine + 2 5'-Deoxyadenosine + 2 Oxidized [2Fe-2S] ferredoxin (R12423, EC 2.8.1.8). Catalysed by lipoyl synthase: LIP1P-1 (4325595), Lip-syn (4336023), B1155G07.1 (4339289).
3. From the substrate of step 1: Octanoyl-[acp] => [Glycine cleavage system H]-N6-octanoyl-L-lysine. Octanoyl-[acp] + Glycine cleavage system H <=> [Glycine cleavage system H]-N6-octanoyl-L-lysine + Acyl-carrier protein (R12428, EC 2.3.1.181). Catalysed by lipoyl(octanoyl) transferase: 4352692; lipoyl(octanoyl) transferase 2: 4332681.
4. [Glycine cleavage system H]-N6-octanoyl-L-lysine => Dihydrolipoylprotein. [Glycine cleavage system H]-N6-octanoyl-L-lysine + [Fe-S] cluster scaffold protein carrying a [4Fe-4S]2+ cluster + 2 S-Adenosyl-L-methionine + 2 Reduced [2Fe-2S] ferredoxin + 8 H+ <=> Dihydrolipoylprotein + [Fe-S] cluster scaffold protein + 2 Hydrogen sulfide + 4 Fe2+ + 2 L-Methionine + 2 5'-Deoxyadenosine + 2 Oxidized [2Fe-2S] ferredoxin (R12424, EC 2.8.1.8). Catalysed by lipoyl synthase: LIP1P-1, Lip-syn, B1155G07.1.

## Glycine cleavage system (module M00621, complete in this genome)
1. Glycine + Lipoylprotein <=> [Protein]-S8-aminomethyldihydrolipoyllysine + CO2 (R03425, EC 1.4.4.2). Catalysed by glycine cleavage system P protein (glycine dehydrogenase): 4325932, 4341516.
2. [Protein]-S8-aminomethyldihydrolipoyllysine + Tetrahydrofolate <=> Dihydrolipoylprotein + 5,10-Methylenetetrahydrofolate + Ammonia (R04125, EC 2.1.2.10). Catalysed by glycine cleavage system T protein (aminomethyltransferase): 4337051.
3. Dihydrolipoylprotein <=> Lipoylprotein. Dihydrolipoylprotein + NAD+ <=> Lipoylprotein + NADH + H+ (R03815, EC 1.8.1.4). Catalysed by dihydrolipoyl dehydrogenase: 4326849, 4326980, 4337862, 4337881.
4. From the substrate of step 2: Glycine + Tetrahydrofolate => Ammonia + 5,10-Methylenetetrahydrofolate. Glycine + Tetrahydrofolate + NAD+ <=> 5,10-Methylenetetrahydrofolate + Ammonia + CO2 + NADH + H+ (R01221, EC 1.4.1.27). Catalysed by glycine cleavage system P protein (glycine dehydrogenase): 4325932, 4341516; dihydrolipoyl dehydrogenase: 4326849, 4326980, 4337862, 4337881; glycine cleavage system T protein (aminomethyltransferase): 4337051; glycine cleavage system H protein: 4328441, 4341790, GDCSH (4349114).

## Further reactions
Links Enzyme N6-(dihydrolipoyl)lysine + 2-Methylpropanoyl-CoA and [Dihydrolipoyllysine-residue (2-methylpropanoyl)transferase] S-(2-methylpropanoyl)dihydrolipoyllysine. 2-Methylpropanoyl-CoA + Enzyme N6-(dihydrolipoyl)lysine <=> CoA + [Dihydrolipoyllysine-residue (2-methylpropanoyl)transferase] S-(2-methylpropanoyl)dihydrolipoyllysine (R02662, EC 2.3.1.168). Catalysed by 2-oxoisovalerate dehydrogenase E2 component (dihydrolipoyl transacylase): 4327289.
Links Enzyme N6-(dihydrolipoyl)lysine + (S)-2-Methylbutanoyl-CoA and [Dihydrolipoyllysine-residue (2-methylpropanoyl)transferase] S-(2-methylbutanoyl)dihydrolipoyllysine. (S)-2-Methylbutanoyl-CoA + Enzyme N6-(dihydrolipoyl)lysine <=> CoA + [Dihydrolipoyllysine-residue (2-methylpropanoyl)transferase] S-(2-methylbutanoyl)dihydrolipoyllysine (R03174, EC 2.3.1.168). Catalysed by 2-oxoisovalerate dehydrogenase E2 component (dihydrolipoyl transacylase): 4327289.
Links Enzyme N6-(dihydrolipoyl)lysine + 3-Methylbutanoyl-CoA and [Dihydrolipoyllysine-residue (2-methylpropanoyl)transferase] S-(3-methylbutanoyl)dihydrolipoyllysine. 3-Methylbutanoyl-CoA + Enzyme N6-(dihydrolipoyl)lysine <=> CoA + [Dihydrolipoyllysine-residue (2-methylpropanoyl)transferase] S-(3-methylbutanoyl)dihydrolipoyllysine (R04097, EC 2.3.1.168). Catalysed by 2-oxoisovalerate dehydrogenase E2 component (dihydrolipoyl transacylase): 4327289.
2-Oxoglutarate + Thiamin diphosphate => 3-Carboxy-1-hydroxypropyl-ThPP. 2-Oxoglutarate + Thiamin diphosphate <=> 3-Carboxy-1-hydroxypropyl-ThPP + CO2 (R00621, EC 1.2.4.2). Catalysed by 2-oxoglutarate dehydrogenase E1 component: 4335673, 4344403.
3-Carboxy-1-hydroxypropyl-ThPP + Enzyme N6-(lipoyl)lysine <=> [Dihydrolipoyllysine-residue succinyltransferase] S-succinyldihydrolipoyllysine + Thiamin diphosphate (R03316, EC 1.2.4.2). Catalysed by 2-oxoglutarate dehydrogenase E1 component: 4335673, 4344403.
Links Thiamin diphosphate + 3-Methyl-2-oxobutanoic acid and 2-Methyl-1-hydroxypropyl-ThPP. 3-Methyl-2-oxobutanoic acid + Thiamin diphosphate <=> 2-Methyl-1-hydroxypropyl-ThPP + CO2 (R07599, EC 1.2.4.4). Catalysed by 2-oxoisovalerate dehydrogenase E1 component subunit alpha: 4351684; 2-oxoisovalerate dehydrogenase E1 component subunit beta: 4342508.
Links 2-Methyl-1-hydroxypropyl-ThPP + Enzyme N6-(lipoyl)lysine and Thiamin diphosphate + [Dihydrolipoyllysine-residue (2-methylpropanoyl)transferase] S-(2-methylpropanoyl)dihydrolipoyllysine. 2-Methyl-1-hydroxypropyl-ThPP + Enzyme N6-(lipoyl)lysine <=> [Dihydrolipoyllysine-residue (2-methylpropanoyl)transferase] S-(2-methylpropanoyl)dihydrolipoyllysine + Thiamin diphosphate (R07600, EC 1.2.4.4). Catalysed by 2-oxoisovalerate dehydrogenase E1 component subunit alpha: 4351684; 2-oxoisovalerate dehydrogenase E1 component subunit beta: 4342508.
Links Thiamin diphosphate + 4-Methyl-2-oxopentanoate and 3-Methyl-1-hydroxybutyl-ThPP. 4-Methyl-2-oxopentanoate + Thiamin diphosphate <=> 3-Methyl-1-hydroxybutyl-ThPP + CO2 (R07601, EC 1.2.4.4). Catalysed by 2-oxoisovalerate dehydrogenase E1 component subunit alpha: 4351684; 2-oxoisovalerate dehydrogenase E1 component subunit beta: 4342508.
Links 3-Methyl-1-hydroxybutyl-ThPP + Enzyme N6-(lipoyl)lysine and Thiamin diphosphate + [Dihydrolipoyllysine-residue (2-methylpropanoyl)transferase] S-(3-methylbutanoyl)dihydrolipoyllysine. 3-Methyl-1-hydroxybutyl-ThPP + Enzyme N6-(lipoyl)lysine <=> [Dihydrolipoyllysine-residue (2-methylpropanoyl)transferase] S-(3-methylbutanoyl)dihydrolipoyllysine + Thiamin diphosphate (R07602, EC 1.2.4.4). Catalysed by 2-oxoisovalerate dehydrogenase E1 component subunit alpha: 4351684; 2-oxoisovalerate dehydrogenase E1 component subunit beta: 4342508.
Links Thiamin diphosphate + (S)-3-Methyl-2-oxopentanoic acid and 2-Methyl-1-hydroxybutyl-ThPP. (S)-3-Methyl-2-oxopentanoic acid + Thiamin diphosphate <=> 2-Methyl-1-hydroxybutyl-ThPP + CO2 (R07603, EC 1.2.4.4). Catalysed by 2-oxoisovalerate dehydrogenase E1 component subunit alpha: 4351684; 2-oxoisovalerate dehydrogenase E1 component subunit beta: 4342508.
Links 2-Methyl-1-hydroxybutyl-ThPP + Enzyme N6-(lipoyl)lysine and Thiamin diphosphate + [Dihydrolipoyllysine-residue (2-methylpropanoyl)transferase] S-(2-methylbutanoyl)dihydrolipoyllysine. 2-Methyl-1-hydroxybutyl-ThPP + Enzyme N6-(lipoyl)lysine <=> [Dihydrolipoyllysine-residue (2-methylpropanoyl)transferase] S-(2-methylbutanoyl)dihydrolipoyllysine + Thiamin diphosphate (R07604, EC 1.2.4.4). Catalysed by 2-oxoisovalerate dehydrogenase E1 component subunit alpha: 4351684; 2-oxoisovalerate dehydrogenase E1 component subunit beta: 4342508.
[Dihydrolipoyllysine-residue succinyltransferase] S-glutaryldihydrolipoyllysine => Enzyme N6-(dihydrolipoyl)lysine + Glutaryl-CoA. Glutaryl-CoA + Enzyme N6-(dihydrolipoyl)lysine <=> CoA + [Dihydrolipoyllysine-residue succinyltransferase] S-glutaryldihydrolipoyllysine (R02571, EC 2.3.1.61). Catalysed by 2-oxoglutarate dehydrogenase E2 component (dihydrolipoamide succinyltransferase): 4335689, 9266803.
[Dihydrolipoyllysine-residue succinyltransferase] S-succinyldihydrolipoyllysine => Succinyl-CoA + Enzyme N6-(dihydrolipoyl)lysine. Succinyl-CoA + Enzyme N6-(dihydrolipoyl)lysine <=> CoA + [Dihydrolipoyllysine-residue succinyltransferase] S-succinyldihydrolipoyllysine (R02570, EC 2.3.1.61). Catalysed by 2-oxoglutarate dehydrogenase E2 component (dihydrolipoamide succinyltransferase): 4335689, 9266803.

## Compounds on the reference map, across all species
CO2; Ammonia; Pyruvate; Acetyl-CoA; 2-Oxoglutarate; Glycine; Thiamin diphosphate; Succinyl-CoA; Tetrahydrofolate; 3-Methyl-2-oxobutanoic acid; 5,10-Methylenetetrahydrofolate; 4-Methyl-2-oxopentanoate; 2-Oxoadipate; Glutaryl-CoA; 2-Methylpropanoyl-CoA; (S)-3-Methyl-2-oxopentanoic acid; [Protein]-S8-aminomethyldihydrolipoyllysine; Octanoyl-CoA; Lipoylprotein; Dihydrolipoate; 3-Methylbutanoyl-CoA; Dihydrolipoylprotein; 2-(alpha-Hydroxyethyl)thiamine diphosphate; 3-Carboxy-1-hydroxypropyl-ThPP; Octanoyl-[acp]; [Dihydrolipoyllysine-residue succinyltransferase] S-glutaryldihydrolipoyllysine; Octanoic acid; Enzyme N6-(lipoyl)lysine; Enzyme N6-(dihydrolipoyl)lysine; 3-Methyl-1-hydroxybutyl-ThPP; [Dihydrolipoyllysine-residue (2-methylpropanoyl)transferase] S-(3-methylbutanoyl)dihydrolipoyllysine; 2-Methyl-1-hydroxypropyl-ThPP; [Dihydrolipoyllysine-residue (2-methylpropanoyl)transferase] S-(2-methylpropanoyl)dihydrolipoyllysine; 2-Methyl-1-hydroxybutyl-ThPP; [Dihydrolipoyllysine-residue (2-methylpropanoyl)transferase] S-(2-methylbutanoyl)dihydrolipoyllysine; (S)-2-Methylbutanoyl-CoA; Lipoyl-AMP; (R)-Lipoate; [Dihydrolipoyllysine-residue succinyltransferase] S-succinyldihydrolipoyllysine; [Dihydrolipoyllysine-residue acetyltransferase] S-acetyldihydrolipoyllysine; [Glycine cleavage system H]-N6-octanoyl-L-lysine; [Lipoyl-carrier protein E2]-N6-octanoyl-L-lysine; Dihydrolipoyl-AMP; 4-Carboxy-1-hydroxybutyryl-ThPP

## Modules complete in this genome
Glycine cleavage system (M00621)
Pyruvate oxidation, pyruvate => acetyl-CoA (M00307)
Lipoic acid biosynthesis, plants and bacteria, octanoyl-ACP => dihydrolipoyl-E2/H (M00881)
Lipoic acid biosynthesis, eukaryotes, octanoyl-ACP => dihydrolipoyl-H (M00882)

## Related pathways
Citrate cycle (TCA cycle); Fatty acid biosynthesis; Glycine, serine and threonine metabolism; Valine, leucine and isoleucine degradation; Lysine degradation; Pyruvate metabolism

## References
Gunther S et al. Plasmodium falciparum possesses organelle-specific alpha-keto acid dehydrogenase complexes and lipoylation pathways. Biochem Soc Trans 33:977-80 (2005) doi:10.1042/BST20050977
Fujiwara K et al. Purification, characterization, and cDNA cloning of lipoate-activating enzyme from bovine liver. J Biol Chem 276:28819-23 (2001) doi:10.1074/jbc.M101748200
Yasuno R and Wada H. Biosynthesis of lipoic acid in Arabidopsis: cloning and characterization of the cDNA for lipoic acid synthase. Plant Physiol 118:935-43 (1998) PMID:9808738
Gueguen V et al. Fatty acid and lipoic acid biosynthesis in higher plant mitochondria. J Biol Chem 275:5016-25 (2000) doi:10.1074/jbc.275.7.5016
Wada M et al. Lipoic acid metabolism in Arabidopsis thaliana: cloning and characterization of a cDNA encoding lipoyltransferase. Plant Cell Physiol 42:650-6 (2001) doi:10.1093/pcp/pce081
Morris TW et al. Identification of the gene encoding lipoate-protein ligase A of Escherichia coli. Molecular cloning and characterization of the lplA gene and gene product. J Biol Chem 269:16091-100 (1994) PMID:8206909
Zhao X et al. Assembly of the covalent linkage between lipoic acid and its cognate enzymes. Chem Biol 10:1293-302 (2003) doi:10.1016/j.chembiol.2003.11.016
Nesbitt NM et al. Expression, purification, and physical characterization of Escherichia coli lipoyl(octanoyl)transferase. Protein Expr Purif 39:269-82 (2005) doi:10.1016/j.pep.2004.10.021
Solmonson A and DeBerardinis RJ. Lipoic acid metabolism and mitochondrial redox regulation. J Biol Chem 293:7522-7530 (2018) doi:10.1074/jbc.TM117.000259
Cronan JE. Assembly of Lipoic Acid on Its Cognate Enzymes: an Extraordinary and Essential Biosynthetic Pathway. Microbiol Mol Biol Rev 80:429-50 (2016) doi:10.1128/MMBR.00073-15
Mayr JA et al. Lipoic acid biosynthesis defects. J Inherit Metab Dis 37:553-63 (2014) doi:10.1007/s10545-014-9705-8
Cao X et al. Protein moonlighting elucidates the essential human pathway catalyzing lipoic acid assembly on its cognate enzymes. Proc Natl Acad Sci U S A 115:E7063-E7072 (2018) doi:10.1073/pnas.1805862115
Soreze Y et al. Mutations in human lipoyltransferase gene LIPT1 cause a Leigh disease with secondary deficiency for pyruvate and alpha-ketoglutarate dehydrogenase. Orphanet J Rare Dis 8:192 (2013) doi:10.1186/1750-1172-8-192
Habarou F et al. Biallelic Mutations in LIPT2 Cause a Mitochondrial Lipoylation Defect Associated with Severe Neonatal Encephalopathy. Am J Hum Genet 101:283-290 (2017) doi:10.1016/j.ajhg.2017.07.001
Spalding MD and Prigge ST. Lipoic acid metabolism in microbial pathogens. Microbiol Mol Biol Rev 74:200-28 (2010) doi:10.1128/MMBR.00008-10
Guerra AJ et al. Crystal structure of lipoate-bound lipoate ligase 1, LipL1, from Plasmodium falciparum. Proteins 85:1777-1783 (2017) doi:10.1002/prot.25324
Afanador GA et al. Redox-dependent lipoylation of mitochondrial proteins in Plasmodium falciparum. Mol Microbiol 94:156-71 (2014) doi:10.1111/mmi.12753
Afanador GA et al. A novel lipoate attachment enzyme is shared by Plasmodium and Chlamydia species. Mol Microbiol 106:439-451 (2017) doi:10.1111/mmi.13776
Storm J and Muller S. Lipoic acid metabolism of Plasmodium--a suitable drug target. Curr Pharm Des 18:3480-9 (2012) doi:10.2174/138161212801327266
Gunther S et al. Apicoplast lipoic acid protein ligase B is not essential for Plasmodium falciparum. PLoS Pathog 3:e189 (2007) doi:10.1371/journal.ppat.0030189
Wrenger C and Muller S. The human malaria parasite Plasmodium falciparum has distinct organelle-specific lipoylation pathways. Mol Microbiol 53:103-13 (2004) doi:10.1111/j.1365-2958.2004.04112.x
Martin N et al. A novel two-gene requirement for the octanoyltransfer reaction of Bacillus subtilis lipoic acid biosynthesis. Mol Microbiol 80:335-49 (2011) doi:10.1111/j.1365-2958.2011.07597.x
Christensen QH et al. A novel amidotransferase required for lipoic acid cofactor assembly in Bacillus subtilis. Mol Microbiol 80:350-63 (2011) doi:10.1111/j.1365-2958.2011.07598.x
